One subsystem of AGORA2 Enterococcus faecalis ERR2221234, a genome-scale metabolic model of Enterococcus faecalis ERR2221234, version 2.01: 158 reactions and 162 genes (part 1 of 2).

1. 1,5-Diaminopentane (cadaverine) export
   1,5-Diaminopentane [cytosol] → 1,5-Diaminopentane [extracellular space]

2. 2-Oxobutanoate transport via proton symport, reversible
   2-Oxobutanoate [extracellular space] + H+ [extracellular space] ⇌ 2-Oxobutanoate [cytosol] + H+ [cytosol]

3. 4-aminobenzoic acid transport via proton symport
   4-Aminobenzoate [extracellular space] + H+ [extracellular space] → 4-Aminobenzoate [cytosol] + H+ [cytosol]

4. Acetaldehyde Reversible Transport
   Acetaldehyde [extracellular space] ⇌ Acetaldehyde [cytosol]

5. N-acetylglucosamine transport via proton symport irreversible
   N-acetyl-D-glucosamine [extracellular space] + H+ [extracellular space] → N-acetyl-D-glucosamine [cytosol] + H+ [cytosol]

6. N-Acetyl-D-glucosamine transport via PEP:Pyr PTS, EC 2.7.1.69
   N-acetyl-D-glucosamine [extracellular space] + Phosphoenolpyruvate [cytosol] → N-acetyl-D-glucosamine 6-phosphate(2-) [cytosol] + Pyruvate [cytosol]
   Genes: ERR2221234.contigs.RAST.CDS.1285 and unknown gene and ERR2221234.contigs.RAST.CDS.871 and ERR2221234.contigs.RAST.CDS.871

7. Transport of Pyruvate Reversible via Proton Symport
   H+ [extracellular space] + Pyruvate [extracellular space] ⇌ H+ [cytosol] + Pyruvate [cytosol]

8. R acetoin diffusion
   (R)-Acetoin [extracellular space] ⇌ (R)-Acetoin [cytosol]

9. acetate transporter
   Acetate [extracellular space] ⇌ Acetate [cytosol]

10. adenine transport in via proton symport
   Adenine [extracellular space] + H+ [extracellular space] → Adenine [cytosol] + H+ [cytosol]

11. Adenosine Transport Cnt3
   Adenosine [extracellular space] + H+ [extracellular space] ⇌ Adenosine [cytosol] + H+ [cytosol]

12. Adenosylcobalamin transport via ABC system
   Adenosylcobalamin [extracellular space] + ATP [cytosol] + H2O [cytosol] → Adenosylcobalamin [cytosol] + ADP [cytosol] + H+ [cytosol] + phosphate [cytosol]
   Genes: ERR2221234.contigs.RAST.CDS.2143 and ERR2221234.contigs.RAST.CDS.2144 and ERR2221234.contigs.RAST.CDS.2142

13. L-alanyl-L-aspartate transport via ABC system
   L-alanyl-L-aspartate [extracellular space] + ATP [cytosol] + H2O [cytosol] → ADP [cytosol] + L-alanyl-L-aspartate [cytosol] + H+ [cytosol] + phosphate [cytosol]
   Genes: (ERR2221234.contigs.RAST.CDS.2771 or ERR2221234.contigs.RAST.CDS.713) or (ERR2221234.contigs.RAST.CDS.715 or ERR2221234.contigs.RAST.CDS.2773) or (ERR2221234.contigs.RAST.CDS.2770 or ERR2221234.contigs.RAST.CDS.714) or (ERR2221234.contigs.RAST.CDS.2774 or ERR2221234.contigs.RAST.CDS.718 or ERR2221234.contigs.RAST.CDS.71 or ERR2221234.contigs.RAST.CDS.40 or ERR2221234.contigs.RAST.CDS.869 or ERR2221234.contigs.RAST.CDS.2317 or ERR2221234.contigs.RAST.CDS.72 or ERR2221234.contigs.RAST.CDS.2790 or ERR2221234.contigs.RAST.CDS.553 or ERR2221234.contigs.RAST.CDS.2194 or ERR2221234.contigs.RAST.CDS.41 or ERR2221234.contigs.RAST.CDS.1184 or ERR2221234.contigs.RAST.CDS.2464)

14. L-alanyl-L-glutamine transport via ABC system
   L-alanyl-L-glutamine [extracellular space] + ATP [cytosol] + H2O [cytosol] → ADP [cytosol] + L-alanyl-L-glutamine [cytosol] + H+ [cytosol] + phosphate [cytosol]
   Genes: (ERR2221234.contigs.RAST.CDS.713 or ERR2221234.contigs.RAST.CDS.2771) or (ERR2221234.contigs.RAST.CDS.715 or ERR2221234.contigs.RAST.CDS.2773) or (ERR2221234.contigs.RAST.CDS.714 or ERR2221234.contigs.RAST.CDS.2770) or (ERR2221234.contigs.RAST.CDS.2464 or ERR2221234.contigs.RAST.CDS.2194 or ERR2221234.contigs.RAST.CDS.1184 or ERR2221234.contigs.RAST.CDS.41 or ERR2221234.contigs.RAST.CDS.2317 or ERR2221234.contigs.RAST.CDS.869 or ERR2221234.contigs.RAST.CDS.72 or ERR2221234.contigs.RAST.CDS.2790 or ERR2221234.contigs.RAST.CDS.553 or ERR2221234.contigs.RAST.CDS.71 or ERR2221234.contigs.RAST.CDS.2774 or ERR2221234.contigs.RAST.CDS.718 or ERR2221234.contigs.RAST.CDS.40)

15. L-alanyl-L-glutamate transport via ABC system
   L-alanyl-L-glutamate [extracellular space] + ATP [cytosol] + H2O [cytosol] → ADP [cytosol] + L-alanyl-L-glutamate [cytosol] + H+ [cytosol] + phosphate [cytosol]
   Genes: (ERR2221234.contigs.RAST.CDS.2771 or ERR2221234.contigs.RAST.CDS.713) or (ERR2221234.contigs.RAST.CDS.715 or ERR2221234.contigs.RAST.CDS.2773) or (ERR2221234.contigs.RAST.CDS.714 or ERR2221234.contigs.RAST.CDS.2770) or (ERR2221234.contigs.RAST.CDS.2790 or ERR2221234.contigs.RAST.CDS.553 or ERR2221234.contigs.RAST.CDS.72 or ERR2221234.contigs.RAST.CDS.2317 or ERR2221234.contigs.RAST.CDS.869 or ERR2221234.contigs.RAST.CDS.40 or ERR2221234.contigs.RAST.CDS.718 or ERR2221234.contigs.RAST.CDS.2774 or ERR2221234.contigs.RAST.CDS.71 or ERR2221234.contigs.RAST.CDS.2464 or ERR2221234.contigs.RAST.CDS.1184 or ERR2221234.contigs.RAST.CDS.41 or ERR2221234.contigs.RAST.CDS.2194)

16. L-alanylglycine transport via ABC system
   L-alanylglycine [extracellular space] + ATP [cytosol] + H2O [cytosol] → ADP [cytosol] + L-alanylglycine [cytosol] + H+ [cytosol] + phosphate [cytosol]
   Genes: (ERR2221234.contigs.RAST.CDS.2771 or ERR2221234.contigs.RAST.CDS.713) or (ERR2221234.contigs.RAST.CDS.2773 or ERR2221234.contigs.RAST.CDS.715) or (ERR2221234.contigs.RAST.CDS.714 or ERR2221234.contigs.RAST.CDS.2770) or (ERR2221234.contigs.RAST.CDS.40 or ERR2221234.contigs.RAST.CDS.2774 or ERR2221234.contigs.RAST.CDS.718 or ERR2221234.contigs.RAST.CDS.71 or ERR2221234.contigs.RAST.CDS.553 or ERR2221234.contigs.RAST.CDS.2790 or ERR2221234.contigs.RAST.CDS.72 or ERR2221234.contigs.RAST.CDS.2317 or ERR2221234.contigs.RAST.CDS.869 or ERR2221234.contigs.RAST.CDS.1184 or ERR2221234.contigs.RAST.CDS.41 or ERR2221234.contigs.RAST.CDS.2194 or ERR2221234.contigs.RAST.CDS.2464)

17. L-alanyl-L-histidine transport via ABC system
   L-alanyl-L-histidine [extracellular space] + ATP [cytosol] + H2O [cytosol] → ADP [cytosol] + L-alanyl-L-histidine [cytosol] + H+ [cytosol] + phosphate [cytosol]
   Genes: (ERR2221234.contigs.RAST.CDS.2771 or ERR2221234.contigs.RAST.CDS.713) or (ERR2221234.contigs.RAST.CDS.715 or ERR2221234.contigs.RAST.CDS.2773) or (ERR2221234.contigs.RAST.CDS.714 or ERR2221234.contigs.RAST.CDS.2770) or (ERR2221234.contigs.RAST.CDS.2790 or ERR2221234.contigs.RAST.CDS.553 or ERR2221234.contigs.RAST.CDS.869 or ERR2221234.contigs.RAST.CDS.2317 or ERR2221234.contigs.RAST.CDS.72 or ERR2221234.contigs.RAST.CDS.40 or ERR2221234.contigs.RAST.CDS.71 or ERR2221234.contigs.RAST.CDS.2774 or ERR2221234.contigs.RAST.CDS.718 or ERR2221234.contigs.RAST.CDS.2464 or ERR2221234.contigs.RAST.CDS.41 or ERR2221234.contigs.RAST.CDS.1184 or ERR2221234.contigs.RAST.CDS.2194)

18. L-alanyl-L-leucine transport via ABC system
   L-alanyl-L-leucine [extracellular space] + ATP [cytosol] + H2O [cytosol] → ADP [cytosol] + L-alanyl-L-leucine [cytosol] + H+ [cytosol] + phosphate [cytosol]
   Genes: (ERR2221234.contigs.RAST.CDS.713 or ERR2221234.contigs.RAST.CDS.2771) or (ERR2221234.contigs.RAST.CDS.2773 or ERR2221234.contigs.RAST.CDS.715) or (ERR2221234.contigs.RAST.CDS.714 or ERR2221234.contigs.RAST.CDS.2770) or (ERR2221234.contigs.RAST.CDS.2194 or ERR2221234.contigs.RAST.CDS.41 or ERR2221234.contigs.RAST.CDS.1184 or ERR2221234.contigs.RAST.CDS.2464 or ERR2221234.contigs.RAST.CDS.718 or ERR2221234.contigs.RAST.CDS.2774 or ERR2221234.contigs.RAST.CDS.71 or ERR2221234.contigs.RAST.CDS.40 or ERR2221234.contigs.RAST.CDS.72 or ERR2221234.contigs.RAST.CDS.2317 or ERR2221234.contigs.RAST.CDS.869 or ERR2221234.contigs.RAST.CDS.2790 or ERR2221234.contigs.RAST.CDS.553)

19. L-alanyl-L-threonine transport via ABC system
   L-alanyl-L-threonine [extracellular space] + ATP [cytosol] + H2O [cytosol] → ADP [cytosol] + L-alanyl-L-threonine [cytosol] + H+ [cytosol] + phosphate [cytosol]
   Genes: (ERR2221234.contigs.RAST.CDS.713 or ERR2221234.contigs.RAST.CDS.2771) or (ERR2221234.contigs.RAST.CDS.2773 or ERR2221234.contigs.RAST.CDS.715) or (ERR2221234.contigs.RAST.CDS.714 or ERR2221234.contigs.RAST.CDS.2770) or (ERR2221234.contigs.RAST.CDS.2464 or ERR2221234.contigs.RAST.CDS.41 or ERR2221234.contigs.RAST.CDS.1184 or ERR2221234.contigs.RAST.CDS.2194 or ERR2221234.contigs.RAST.CDS.2790 or ERR2221234.contigs.RAST.CDS.553 or ERR2221234.contigs.RAST.CDS.72 or ERR2221234.contigs.RAST.CDS.2317 or ERR2221234.contigs.RAST.CDS.869 or ERR2221234.contigs.RAST.CDS.40 or ERR2221234.contigs.RAST.CDS.2774 or ERR2221234.contigs.RAST.CDS.71 or ERR2221234.contigs.RAST.CDS.718)

20. L-Alanine Reversible Transport via Proton Symport
   L-alanine [extracellular space] + H+ [extracellular space] ⇌ L-alanine [cytosol] + H+ [cytosol]

21. Allatoin transport in via proton symport
   Allantoin [extracellular space] + H+ [extracellular space] ⇌ Allantoin [cytosol] + H+ [cytosol]
   Genes: ERR2221234.contigs.RAST.CDS.145 or ERR2221234.contigs.RAST.CDS.2275

22. arbutin transport via PEP:Pyr PTS
   Arbutin [extracellular space] + Phosphoenolpyruvate [cytosol] → Arbutin 6-phosphate [cytosol] + Pyruvate [cytosol]
   Genes: ERR2221234.contigs.RAST.CDS.1285 and (ERR2221234.contigs.RAST.CDS.18 or ERR2221234.contigs.RAST.CDS.1784 or ERR2221234.contigs.RAST.CDS.2107) and (ERR2221234.contigs.RAST.CDS.1784 or ERR2221234.contigs.RAST.CDS.18 or ERR2221234.contigs.RAST.CDS.2107) and (ERR2221234.contigs.RAST.CDS.2107 or ERR2221234.contigs.RAST.CDS.18 or ERR2221234.contigs.RAST.CDS.1784) and unknown gene

23. L-arabinose transport via ABC system, EC 3.6.3.17
   L-arabinose [extracellular space] + ATP [cytosol] + H2O [cytosol] → ADP [cytosol] + L-arabinose [cytosol] + H+ [cytosol] + phosphate [cytosol]
   Genes: (ERR2221234.contigs.RAST.CDS.1975 and ERR2221234.contigs.RAST.CDS.1976 and ERR2221234.contigs.RAST.CDS.1974) or ERR2221234.contigs.RAST.CDS.687

24. L arginine transport in via proton symport
   L-arginine [extracellular space] + H+ [extracellular space] → L-arginine [cytosol] + H+ [cytosol]

25. Y+Lat2 Utilized Transport
   L-arginine [extracellular space] + Ornithine [cytosol] ⇌ L-arginine [cytosol] + Ornithine [extracellular space]
   Genes: ERR2221234.contigs.RAST.CDS.682 or ERR2221234.contigs.RAST.CDS.2469 or ERR2221234.contigs.RAST.CDS.1141

26. arsenobetaine transport in via ABC system
   Arsenobetaine [extracellular space] + ATP [cytosol] + H2O [cytosol] → ADP [cytosol] + Arsenobetaine [cytosol] + H+ [cytosol] + phosphate [cytosol]
   Genes: ERR2221234.contigs.RAST.CDS.1747 and ERR2221234.contigs.RAST.CDS.1746 and ERR2221234.contigs.RAST.CDS.1746

27. L-asparagine reversible transport via proton symport
   L-asparagine [extracellular space] + H+ [extracellular space] ⇌ L-asparagine [cytosol] + H+ [cytosol]

28. L-aspartate reversible transport via proton symport
   L-aspartate [extracellular space] + H+ [extracellular space] ⇌ L-aspartate [cytosol] + H+ [cytosol]

29. Biotin transport via ABC system
   ATP [cytosol] + Biotin [extracellular space] + H2O [cytosol] → ADP [cytosol] + Biotin [cytosol] + H+ [cytosol] + phosphate [cytosol]
   Genes: ERR2221234.contigs.RAST.CDS.2346

30. Calcium transport via proton antiport, irreversible
   calcium(2+) [extracellular space] + H+ [cytosol] → calcium(2+) [cytosol] + H+ [extracellular space]

31. Cob(1)alamin transport via ABC system, EC 3.6.3.33
   ATP [cytosol] + Cob(I)alamin [extracellular space] + H2O [cytosol] → ADP [cytosol] + Cob(I)alamin [cytosol] + H+ [cytosol] + phosphate [cytosol]
   Genes: ERR2221234.contigs.RAST.CDS.2142 and unknown gene and ERR2221234.contigs.RAST.CDS.2144 and ERR2221234.contigs.RAST.CDS.2143

32. Cob(II)alamin transport via ABC system
   ATP [cytosol] + Cob(II)alamin [extracellular space] + H2O [cytosol] → ADP [cytosol] + Cob(II)alamin [cytosol] + H+ [cytosol] + phosphate [cytosol]
   Genes: ERR2221234.contigs.RAST.CDS.2143 and ERR2221234.contigs.RAST.CDS.2142 and ERR2221234.contigs.RAST.CDS.2144

33. cadmium transport out via ABC system, EC 3.6.3.3, 3.6.3.46
   ATP [cytosol] + Cadmium [cytosol] + H2O [cytosol] → ADP [cytosol] + Cadmium [extracellular space] + H+ [cytosol] + phosphate [cytosol]
   Genes: ERR2221234.contigs.RAST.CDS.167 or ERR2221234.contigs.RAST.CDS.751 or ERR2221234.contigs.RAST.CDS.598 or ERR2221234.contigs.RAST.CDS.1761

34. cellobiose transport via PEPPyr PTS
   cellobiose [extracellular space] + Phosphoenolpyruvate [cytosol] → 6-Phospho-beta-D-glucosyl-(1,4)-D-glucose [cytosol] + Pyruvate [cytosol]
   Genes: ((ERR2221234.contigs.RAST.CDS.1456 or ERR2221234.contigs.RAST.CDS.2283 or ERR2221234.contigs.RAST.CDS.62 or ERR2221234.contigs.RAST.CDS.520 or ERR2221234.contigs.RAST.CDS.372 or ERR2221234.contigs.RAST.CDS.910 or ERR2221234.contigs.RAST.CDS.2284 or ERR2221234.contigs.RAST.CDS.889 or ERR2221234.contigs.RAST.CDS.1216 or ERR2221234.contigs.RAST.CDS.537 or ERR2221234.contigs.RAST.CDS.2282 or ERR2221234.contigs.RAST.CDS.5) and ERR2221234.contigs.RAST.CDS.519) or (ERR2221234.contigs.RAST.CDS.518 or ERR2221234.contigs.RAST.CDS.2443 or ERR2221234.contigs.RAST.CDS.6 or ERR2221234.contigs.RAST.CDS.1455 or ERR2221234.contigs.RAST.CDS.609 or ERR2221234.contigs.RAST.CDS.1)

35. L-cysteinylglycine transport via ABC system
   ATP [cytosol] + L-cysteinylglycine [extracellular space] + H2O [cytosol] → ADP [cytosol] + L-cysteinylglycine [cytosol] + H+ [cytosol] + phosphate [cytosol]
   Genes: (ERR2221234.contigs.RAST.CDS.713 or ERR2221234.contigs.RAST.CDS.2771) or (ERR2221234.contigs.RAST.CDS.2773 or ERR2221234.contigs.RAST.CDS.715) or (ERR2221234.contigs.RAST.CDS.2770 or ERR2221234.contigs.RAST.CDS.714) or (ERR2221234.contigs.RAST.CDS.2464 or ERR2221234.contigs.RAST.CDS.2194 or ERR2221234.contigs.RAST.CDS.1184 or ERR2221234.contigs.RAST.CDS.41 or ERR2221234.contigs.RAST.CDS.72 or ERR2221234.contigs.RAST.CDS.2317 or ERR2221234.contigs.RAST.CDS.869 or ERR2221234.contigs.RAST.CDS.553 or ERR2221234.contigs.RAST.CDS.2790 or ERR2221234.contigs.RAST.CDS.71 or ERR2221234.contigs.RAST.CDS.2774 or ERR2221234.contigs.RAST.CDS.718 or ERR2221234.contigs.RAST.CDS.40)

36. choline transport via ABC system
   ATP [cytosol] + Choline [extracellular space] + H2O [cytosol] → ADP [cytosol] + Choline [cytosol] + H+ [cytosol] + phosphate [cytosol]
   Genes: ERR2221234.contigs.RAST.CDS.760 and ERR2221234.contigs.RAST.CDS.762 and ERR2221234.contigs.RAST.CDS.759 and ERR2221234.contigs.RAST.CDS.761

37. Choline ABC transport
   ATP [cytosol] + Choline sulfate [extracellular space] + H2O [cytosol] → ADP [cytosol] + Choline sulfate [cytosol] + H+ [cytosol] + phosphate [cytosol]
   Genes: ERR2221234.contigs.RAST.CDS.762 and ERR2221234.contigs.RAST.CDS.760 and ERR2221234.contigs.RAST.CDS.759 and ERR2221234.contigs.RAST.CDS.761

38. citrate transport in via proton symport
   Citrate [extracellular space] + H+ [extracellular space] → Citrate [cytosol] + H+ [cytosol]

39. CO2 Transporter via Diffusion
   CO2 [extracellular space] ⇌ CO2 [cytosol]

40. cobalt transport in/out via permease (no H+)
   Co2+ [cytosol] ⇌ Co2+ [extracellular space]
   Genes: ERR2221234.contigs.RAST.CDS.634

41. L-carnitine transport via ABC system
   ATP [cytosol] + L-Carnitine [extracellular space] + H2O [cytosol] → ADP [cytosol] + L-Carnitine [cytosol] + H+ [cytosol] + phosphate [cytosol]
   Genes: ERR2221234.contigs.RAST.CDS.759 and ERR2221234.contigs.RAST.CDS.761 and ERR2221234.contigs.RAST.CDS.762 and ERR2221234.contigs.RAST.CDS.760

42. cytosine transport in via proton symport
   cytosine [extracellular space] + H+ [extracellular space] → cytosine [cytosol] + H+ [cytosol]
   Genes: ERR2221234.contigs.RAST.CDS.145

43. Crotono-betaine ABC transport
   ATP [cytosol] + crotonobetaine [extracellular space] + H2O [cytosol] → ADP [cytosol] + crotonobetaine [cytosol] + H+ [cytosol] + phosphate [cytosol]
   Genes: ERR2221234.contigs.RAST.CDS.1747 and ERR2221234.contigs.RAST.CDS.1746 and ERR2221234.contigs.RAST.CDS.1746

44. L-cysteine reversible transport via proton symport
   L-cysteine [extracellular space] + H+ [extracellular space] ⇌ L-cysteine [cytosol] + H+ [cytosol]

45. M-diaminopimelic acid ABC transport
   meso-2,6-Diaminoheptanedioate [extracellular space] + ATP [cytosol] + H2O [cytosol] → meso-2,6-Diaminoheptanedioate [cytosol] + ADP [cytosol] + H+ [cytosol] + phosphate [cytosol]

46. Deoxyribose transport via ABC system
   ATP [cytosol] + 2-deoxy-D-ribose [extracellular space] + H2O [cytosol] → ADP [cytosol] + 2-deoxy-D-ribose [cytosol] + H+ [cytosol] + phosphate [cytosol]
   Genes: unknown gene and ERR2221234.contigs.RAST.CDS.409 and unknown genes

47. D-Lactate Transport via Proton Symport
   H+ [extracellular space] + D-lactate [extracellular space] ⇌ H+ [cytosol] + D-lactate [cytosol]

48. Ethanolamine transport in via proton symport
   Ethanolamine [extracellular space] + H+ [extracellular space] → Ethanolamine [cytosol] + H+ [cytosol]
   Genes: ERR2221234.contigs.RAST.CDS.2124

49. ethanol reversible transport via proton symport
   Ethanol [extracellular space] + H+ [extracellular space] ⇌ Ethanol [cytosol] + H+ [cytosol]

50. iron (II) transport via ABC system
   ATP [cytosol] + Fe2+ [extracellular space] + H2O [cytosol] → ADP [cytosol] + Fe2+ [cytosol] + H+ [cytosol] + phosphate [cytosol]
   Genes: ERR2221234.contigs.RAST.CDS.1031

51. iron (III) transport via ABC system, EC 3.6.3.30
   ATP [cytosol] + Fe3+ [extracellular space] + H2O [cytosol] → ADP [cytosol] + Fe3+ [cytosol] + H+ [cytosol] + phosphate [cytosol]

52. Ferrichrome transport via ABC module
   ATP [cytosol] + Ferrichrome [extracellular space] + H2O [cytosol] → ADP [cytosol] + Ferrichrome [cytosol] + H+ [cytosol] + phosphate [cytosol]
   Genes: (ERR2221234.contigs.RAST.CDS.2789 and ERR2221234.contigs.RAST.CDS.2788 and (ERR2221234.contigs.RAST.CDS.2786 or ERR2221234.contigs.RAST.CDS.2787)) or (unknown gene and ERR2221234.contigs.RAST.CDS.1108 and unknown genes

53. Folate secretion
   Folate [cytosol] → Folate [extracellular space]

54. formate transport in via proton symport
   Formate [extracellular space] + H+ [extracellular space] ⇌ Formate [cytosol] + H+ [cytosol]
   Genes: ERR2221234.contigs.RAST.CDS.2344 or ERR2221234.contigs.RAST.CDS.1682

55. D-fructose transport via PEP:Pyr PTS
   D-Fructose [extracellular space] + Phosphoenolpyruvate [cytosol] → D-Fructose 1-phosphate [cytosol] + Pyruvate [cytosol]
   Genes: unknown gene and (ERR2221234.contigs.RAST.CDS.876 or ERR2221234.contigs.RAST.CDS.1279 or ERR2221234.contigs.RAST.CDS.875 or ERR2221234.contigs.RAST.CDS.874) and (ERR2221234.contigs.RAST.CDS.876 or ERR2221234.contigs.RAST.CDS.1279 or ERR2221234.contigs.RAST.CDS.874) and ERR2221234.contigs.RAST.CDS.1285 and (ERR2221234.contigs.RAST.CDS.874 or ERR2221234.contigs.RAST.CDS.876 or ERR2221234.contigs.RAST.CDS.1279)

56. Transport of D-Fructose via Uniport
   D-Fructose [extracellular space] ⇌ D-Fructose [cytosol]

57. Galactitol transport via PEP:Pyr PTS
   galactitol [extracellular space] + Phosphoenolpyruvate [cytosol] → Galactitol 1-phosphate [cytosol] + Pyruvate [cytosol]
   Genes: unknown gene and ERR2221234.contigs.RAST.CDS.1285 and unknown genes

58. D-galactose transport via ABC system, EC 3.6.3.17
   ATP [cytosol] + D-Galactose [extracellular space] + H2O [cytosol] → ADP [cytosol] + D-Galactose [cytosol] + H+ [cytosol] + phosphate [cytosol]

59. D-glucosamine transport via PEP:Pyr PTS
   D-Glucosamine [extracellular space] + Phosphoenolpyruvate [cytosol] → D-Glucosamine 6-phosphate [cytosol] + Pyruvate [cytosol]
   Genes: ERR2221234.contigs.RAST.CDS.1285 and unknown gene

60. gbbtn[c] ABC transport
   ATP [cytosol] + gamma-butyrobetaine [extracellular space] + H2O [cytosol] → ADP [cytosol] + gamma-butyrobetaine [cytosol] + H+ [cytosol] + phosphate [cytosol]
   Genes: ERR2221234.contigs.RAST.CDS.1746 and ERR2221234.contigs.RAST.CDS.1747 and ERR2221234.contigs.RAST.CDS.1746

61. D-gluconate transport via proton symport, reversible
   D-gluconate [extracellular space] + H+ [extracellular space] ⇌ D-gluconate [cytosol] + H+ [cytosol]

62. D-glucose transport via ABC system, EC 3.6.3.17
   ATP [cytosol] + D-glucose [extracellular space] + H2O [cytosol] → ADP [cytosol] + D-glucose [cytosol] + H+ [cytosol] + phosphate [cytosol]
   Genes: (ERR2221234.contigs.RAST.CDS.1974 and ERR2221234.contigs.RAST.CDS.1976 and ERR2221234.contigs.RAST.CDS.1975) or ERR2221234.contigs.RAST.CDS.687

63. D-glucose transport via PEP:Pyr PTS
   D-glucose [extracellular space] + Phosphoenolpyruvate [cytosol] → D-Glucose 6-phosphate [cytosol] + Pyruvate [cytosol]
   Genes: unknown genes and ERR2221234.contigs.RAST.CDS.1892) or unknown genes and ERR2221234.contigs.RAST.CDS.1285 and ERR2221234.contigs.RAST.CDS.1892) or ((ERR2221234.contigs.RAST.CDS.668 or ERR2221234.contigs.RAST.CDS.1220) and (ERR2221234.contigs.RAST.CDS.1220 or ERR2221234.contigs.RAST.CDS.668))

64. L-glutamine transport via ABC system, EC 3.6.3.21
   ATP [cytosol] + L-glutamine [extracellular space] + H2O [cytosol] → ADP [cytosol] + L-glutamine [cytosol] + H+ [cytosol] + phosphate [cytosol]
   Genes: ERR2221234.contigs.RAST.CDS.2175 and unknown genes

65. L-glutamate transport via proton symport, reversible
   L-glutamate [extracellular space] + H+ [extracellular space] ⇌ L-glutamate [cytosol] + H+ [cytosol]
   Genes: ERR2221234.contigs.RAST.CDS.947

66. Glycyl-L-asparagine transport via ABC system
   ATP [cytosol] + Glycyl-L-asparagine [extracellular space] + H2O [cytosol] → ADP [cytosol] + Glycyl-L-asparagine [cytosol] + H+ [cytosol] + phosphate [cytosol]
   Genes: (ERR2221234.contigs.RAST.CDS.713 or ERR2221234.contigs.RAST.CDS.2771) or (ERR2221234.contigs.RAST.CDS.2773 or ERR2221234.contigs.RAST.CDS.715) or (ERR2221234.contigs.RAST.CDS.2770 or ERR2221234.contigs.RAST.CDS.714) or (ERR2221234.contigs.RAST.CDS.2790 or ERR2221234.contigs.RAST.CDS.553 or ERR2221234.contigs.RAST.CDS.869 or ERR2221234.contigs.RAST.CDS.2317 or ERR2221234.contigs.RAST.CDS.72 or ERR2221234.contigs.RAST.CDS.40 or ERR2221234.contigs.RAST.CDS.2774 or ERR2221234.contigs.RAST.CDS.71 or ERR2221234.contigs.RAST.CDS.718 or ERR2221234.contigs.RAST.CDS.2464 or ERR2221234.contigs.RAST.CDS.41 or ERR2221234.contigs.RAST.CDS.1184 or ERR2221234.contigs.RAST.CDS.2194)

67. Glycyl-L-aspartate transport via ABC system
   ATP [cytosol] + Glycyl-L-aspartate [extracellular space] + H2O [cytosol] → ADP [cytosol] + Glycyl-L-aspartate [cytosol] + H+ [cytosol] + phosphate [cytosol]
   Genes: (ERR2221234.contigs.RAST.CDS.713 or ERR2221234.contigs.RAST.CDS.2771) or (ERR2221234.contigs.RAST.CDS.715 or ERR2221234.contigs.RAST.CDS.2773) or (ERR2221234.contigs.RAST.CDS.2770 or ERR2221234.contigs.RAST.CDS.714) or (ERR2221234.contigs.RAST.CDS.2774 or ERR2221234.contigs.RAST.CDS.71 or ERR2221234.contigs.RAST.CDS.718 or ERR2221234.contigs.RAST.CDS.40 or ERR2221234.contigs.RAST.CDS.2317 or ERR2221234.contigs.RAST.CDS.869 or ERR2221234.contigs.RAST.CDS.72 or ERR2221234.contigs.RAST.CDS.2790 or ERR2221234.contigs.RAST.CDS.553 or ERR2221234.contigs.RAST.CDS.2194 or ERR2221234.contigs.RAST.CDS.41 or ERR2221234.contigs.RAST.CDS.1184 or ERR2221234.contigs.RAST.CDS.2464)

68. Glycine betaine transport via ABC system
   ATP [cytosol] + glycine betaine [extracellular space] + H2O [cytosol] → ADP [cytosol] + glycine betaine [cytosol] + H+ [cytosol] + phosphate [cytosol]
   Genes: (ERR2221234.contigs.RAST.CDS.1746 and ERR2221234.contigs.RAST.CDS.1747 and ERR2221234.contigs.RAST.CDS.1746) or ERR2221234.contigs.RAST.CDS.1321 or ERR2221234.contigs.RAST.CDS.1320 or ERR2221234.contigs.RAST.CDS.1747

69. Gly-Cys ABC transporter
   ATP [cytosol] + Gly-Cys [extracellular space] + H2O [cytosol] → ADP [cytosol] + Gly-Cys [cytosol] + H+ [cytosol] + phosphate [cytosol]
   Genes: (ERR2221234.contigs.RAST.CDS.713 or ERR2221234.contigs.RAST.CDS.2771) or (ERR2221234.contigs.RAST.CDS.2773 or ERR2221234.contigs.RAST.CDS.715) or (ERR2221234.contigs.RAST.CDS.714 or ERR2221234.contigs.RAST.CDS.2770) or (ERR2221234.contigs.RAST.CDS.40 or ERR2221234.contigs.RAST.CDS.2774 or ERR2221234.contigs.RAST.CDS.718 or ERR2221234.contigs.RAST.CDS.71 or ERR2221234.contigs.RAST.CDS.2790 or ERR2221234.contigs.RAST.CDS.553 or ERR2221234.contigs.RAST.CDS.72 or ERR2221234.contigs.RAST.CDS.2317 or ERR2221234.contigs.RAST.CDS.869 or ERR2221234.contigs.RAST.CDS.1184 or ERR2221234.contigs.RAST.CDS.41 or ERR2221234.contigs.RAST.CDS.2194 or ERR2221234.contigs.RAST.CDS.2464)

70. Glycerol Transport via Channel
   Glycerol [cytosol] ⇌ Glycerol [extracellular space]
   Genes: ERR2221234.contigs.RAST.CDS.2710

71. Glycyl-L-glutamine transport via ABC system
   ATP [cytosol] + Glycyl-L-glutamine [extracellular space] + H2O [cytosol] → ADP [cytosol] + Glycyl-L-glutamine [cytosol] + H+ [cytosol] + phosphate [cytosol]
   Genes: (ERR2221234.contigs.RAST.CDS.713 or ERR2221234.contigs.RAST.CDS.2771) or (ERR2221234.contigs.RAST.CDS.2773 or ERR2221234.contigs.RAST.CDS.715) or (ERR2221234.contigs.RAST.CDS.2770 or ERR2221234.contigs.RAST.CDS.714) or (ERR2221234.contigs.RAST.CDS.2464 or ERR2221234.contigs.RAST.CDS.1184 or ERR2221234.contigs.RAST.CDS.41 or ERR2221234.contigs.RAST.CDS.2194 or ERR2221234.contigs.RAST.CDS.2790 or ERR2221234.contigs.RAST.CDS.553 or ERR2221234.contigs.RAST.CDS.2317 or ERR2221234.contigs.RAST.CDS.72 or ERR2221234.contigs.RAST.CDS.869 or ERR2221234.contigs.RAST.CDS.40 or ERR2221234.contigs.RAST.CDS.2774 or ERR2221234.contigs.RAST.CDS.718 or ERR2221234.contigs.RAST.CDS.71)

72. Glycyl-L-glutamate transport via ABC system
   ATP [cytosol] + Glycyl-L-glutamate [extracellular space] + H2O [cytosol] → ADP [cytosol] + Glycyl-L-glutamate [cytosol] + H+ [cytosol] + phosphate [cytosol]
   Genes: (ERR2221234.contigs.RAST.CDS.713 or ERR2221234.contigs.RAST.CDS.2771) or (ERR2221234.contigs.RAST.CDS.2773 or ERR2221234.contigs.RAST.CDS.715) or (ERR2221234.contigs.RAST.CDS.2770 or ERR2221234.contigs.RAST.CDS.714) or (ERR2221234.contigs.RAST.CDS.2194 or ERR2221234.contigs.RAST.CDS.1184 or ERR2221234.contigs.RAST.CDS.41 or ERR2221234.contigs.RAST.CDS.2464 or ERR2221234.contigs.RAST.CDS.718 or ERR2221234.contigs.RAST.CDS.2774 or ERR2221234.contigs.RAST.CDS.71 or ERR2221234.contigs.RAST.CDS.40 or ERR2221234.contigs.RAST.CDS.869 or ERR2221234.contigs.RAST.CDS.2317 or ERR2221234.contigs.RAST.CDS.72 or ERR2221234.contigs.RAST.CDS.553 or ERR2221234.contigs.RAST.CDS.2790)

Subsystem: Transport, extracellular